L-isoleucine biosynthesis in Coptis chinensis

Class: Amino-acid biosynthesis. Proteins placed by automatic annotation (unreviewed entries).

Sub-pathway: 2-oxobutanoate from L-threonine
Step 1 of 1: threonine ammonia-lyase (EC 4.3.1.19). Genes: IFM89_006062 (A0A835LLI3)
  L-threonine = 2-oxobutanoate + NH4(+) [RHEA:22108]

Sub-pathway: L-isoleucine from 2-oxobutanoate
Step 1 of 4: acetolactate synthase (EC 2.2.1.6). Genes: IFM89_010397 (A0A835H247), IFM89_000954 (A0A835IJN0)
  2 pyruvate + H(+) = (2S)-2-acetolactate + CO2 [RHEA:25249]
Step 2 of 4: ketol-acid reductoisomerase (NADP(+)) (EC 1.1.1.86); ketol-acid reductoisomerase [NAD(P)(+)] (EC 1.1.1.383). Genes: IFM89_005502 (A0A835LB08)
  (2R)-2,3-dihydroxy-3-methylbutanoate + NADP(+) = (2S)-2-acetolactate + NADPH + H(+) [RHEA:22068]
  (2R,3R)-2,3-dihydroxy-3-methylpentanoate + NADP(+) = (S)-2-ethyl-2-hydroxy-3-oxobutanoate + NADPH + H(+) [RHEA:13493]

Not placed at a step:
Other members. Genes: IFM89_027707 (A0A835HYE9), IFM89_008292 (A0A835I6K7)
